beta-Alanine metabolism in Scandinavium goeteborgense
Subsystem of 1851514.13 (emmamglass/ProbioticsAndWomensHealth), a genome-scale metabolic model of Scandinavium goeteborgense. It holds 8 reactions and 11 genes.
The model file names no subsystems; reactions are grouped by the subsystem or pathway that their identifiers have in BiGG, VMH, KEGG or MetaCyc, so a group may be only a fragment of its pathway.
The model names genes by KEGG entries, such as sgoe:A8O29_018895. These are probably homologs, not this organism's own genes.

- L-Aspartate + H+ -> beta-Alanine + CO2 in the cytosol. L-Aspartate 1-Carboxy-Lyase (Beta-Alanine-Forming) (EC 4.1.1.11, 4.1.1.15), encoded by sgoe:A8O29_018895.
- 3-Aminopropanal + H2O + NAD <-> NADH + 2 H+ + beta-Alanine in the cytosol. 3-aminopropanal:NAD+ oxidoreductase (EC 1.2.1.-, 1.2.1.19, 1.2.1.3), encoded by sgoe:A8O29_004180.
- 2-Oxoglutarate + beta-Alanine <-> L-Glutamate + 3-Oxopropanoate in the cytosol. 3-Aminopropanoate:2-oxoglutarate aminotransferase (EC 2.6.1.19, 2.6.1.55), encoded by sgoe:A8O29_001950.
- ATP + beta-Alanine + Pantoate -> PPi + AMP + 2 H+ + PAN in the cytosol. Pantoate:Beta-Alanine Ligase (Amp-Forming) (EC 6.3.2.1), encoded by sgoe:A8O29_018890.
- 3-Hydroxypropanoyl-CoA <-> H2O + Acrylyl-CoA in the cytosol. 3-Hydroxypropionyl-CoA hydro-lyase (EC 4.2.1.116, 4.2.1.17), encoded by sgoe:A8O29_006805 or dex:HWD60_13890 or sgoe:A8O29_021490 or sgoe:A8O29_012305.
- Acrylyl-CoA + FADH2 -> FAD + Propionyl-CoA in the cytosol. Propanoyl-Coa:(Acceptor) 2,3-Oxidoreductase (EC 1.3.99.3), encoded by rpy:Y013_03385.
- H+ + Malonyl-CoA -> CO2 + Acetyl-CoA in the cytosol. Malonyl-CoA Decarboxylase (EC 4.1.1.9), encoded by sme:SMa0151.
- H2O + O2 + 1,3-Propanediamine -> NH3 + H2O2 + 3-Aminopropanal in the cytosol. Primary-Amine Oxidase (EC 1.4.3.21, 1.4.3.22, 1.4.3.6), encoded by sgoe:A8O29_012340.

Genes: sgoe:A8O29_018895, sgoe:A8O29_006805, dex:HWD60_13890, sgoe:A8O29_021490, sgoe:A8O29_012305, sgoe:A8O29_004180, rpy:Y013_03385, sgoe:A8O29_001950, sme:SMa0151, sgoe:A8O29_018890, sgoe:A8O29_012340